# Coenzyme metabolism > coenzyme A biosynthesis > pantothenate biosynthesis > pantoate:beta-alanine ligase

Organism: Chlamydomonas reinhardtii
Source: MapMan bin assignment (PLAZA 5.0)

Genes assigned to this bin (1):
- CHLRE_02g090150v5 (uncharacterized protein)

Identifier: 7.4.1.2
Parent bin: Coenzyme metabolism > coenzyme A biosynthesis > pantothenate biosynthesis
